GMP biosynthesis in Aquibium carbonis

Class: Purine metabolism. Proteins placed by automatic annotation (unreviewed entries).

Sub-pathway: GMP from XMP (L-Gln route)
Step 1 of 1: GMP synthase (glutamine-hydrolyzing) (EC 6.3.5.2). Genes: guaA (EJC49_16410, A0A3R9ZZC0)
  XMP + L-glutamine + ATP + H2O = GMP + L-glutamate + AMP + diphosphate + 2 H(+) [RHEA:11680]
